# Chromatin organisation > DNA methylation > cytosine methylation reader activities > methylation reader (MBD10-11)

Organism: Musa acuminata
Source: MapMan bin assignment (PLAZA 5.0)

Genes assigned to this bin (3):
- Ma02_g14700
- Ma04_g37940
- Ma07_g01330

Identifier: 12.5.4.3
Parent bin: Chromatin organisation > DNA methylation > cytosine methylation reader activities
